Organism: Rattus norvegicus (translated from human by orthology)

Regulation collected from pathway and interaction resources:
1. A0A0G2JSI8 regulates transcription of [this gene product] [HTRIdb; PMID 20610535]
2. Foxa1 regulates transcription of [this gene product] [ARACNe-GTEx, PAZAR, ReMap, DoRothEA confidence B; PMID 21572391]
3. Foxp3 regulates transcription of [this gene product] [HTRIdb; PMID 20554955]

Target: Rasef
Identifier: F1LVA5